Gut microbiome atlas model msp_1020: Phenylalanine, tyrosine and tryptophan biosynthesis
Organism: unclassified Lachnospiraceae (metagenomic species pangenome msp_1020)
18 reactions.
The model file names no subsystems; reactions are grouped by the subsystem or pathway that their identifiers have in BiGG, VMH, KEGG or MetaCyc, so a group may be only a fragment of its pathway.

- L-Serine + indol → H2O + L-Tryptophan in the cytosol. L-Serine hydro-lyase (adding indoleglycerol-phosphate) (EC 4.2.1.20), no gene assigned.
- H+ + Pretyrosine → H2O + CO2 + L-Phenylalanine in the cytosol. L-Arogenate hydro-lyase (decarboxylating) (EC 4.2.1.51, 4.2.1.91), no gene assigned.
- H2O + Phosphoenolpyruvate + D-Erythrose4-phosphate → Phosphate + H+ + DAHP in the cytosol. Phosphoenolpyruvate:D-erythrose-4-phosphate (EC 2.5.1.54, 4.1.2.15), no gene assigned.
- DAHP → Phosphate + H+ + 5-Dehydroquinate in the cytosol. 2-Dehydro-3-deoxy-D-arabino-heptonate 7-phosphate phosphate-lyase (EC 4.2.3.4, 4.6.1.3), no gene assigned.
- 5-Dehydroquinate → H2O + 3-Dehydroshikimate in the cytosol. 3-Dehydroquinate hydro-lyase (EC 4.2.1.10), no gene assigned.
- NADP + Shikimate ⇌ NADPH + H+ + 3-Dehydroshikimate in the cytosol. Shikimate:NADP+ 5-oxidoreductase (EC 1.1.1.25, 1.1.1.282), no gene assigned.
- Glyceraldehyde3-phosphate + indol → Indoleglycerol phosphate in the cytosol. (1S,2R)-1-C-(indol-3-yl)glycerol 3-phosphate (EC 4.1.2.8, 4.2.1.20), no gene assigned.
- ATP + Shikimate → ADP + 3-phosphoshikimate in the cytosol. ATP:shikimate 3-phosphotransferase (EC 2.7.1.71), no gene assigned.
- Phosphoenolpyruvate + 3-phosphoshikimate ⇌ Phosphate + H+ + 5-O--1-Carboxyvinyl-3-phosphoshikimate in the cytosol. Phosphoenolpyruvate:3-phosphoshikimate (EC 2.5.1.19), no gene assigned.
- 5-O--1-Carboxyvinyl-3-phosphoshikimate → Phosphate + H+ + Chorismate in the cytosol. 5-O-(1-Carboxyvinyl)-3-phosphoshikimate phosphate-lyase (EC 4.2.3.5), no gene assigned.
- NH3 + Chorismate → H2O + Pyruvate + H+ + Anthranilate in the cytosol. Chorismate pyruvate-lyase (amino-accepting) (EC 4.1.3.27), no gene assigned.
- Anthranilate + PRPP → PPi + N-5-phosphoribosyl-anthranilate in the cytosol. N-(5-Phospho-D-ribosyl)anthranilate:pyrophosphate (EC 2.4.2.18), no gene assigned.
- N-5-phosphoribosyl-anthranilate ⇌ 1-(2-carboxyphenylamino)-1-deoxyribulose 5-phosphate in the cytosol. N-(5-Phospho-beta-D-ribosyl)anthranilate ketol-isomerase (EC 5.3.1.24), no gene assigned.
- H+ + 1-(2-carboxyphenylamino)-1-deoxyribulose 5-phosphate → H2O + CO2 + Indoleglycerol phosphate in the cytosol. 1-(2-Carboxyphenylamino)-1-deoxy-D-ribulose-5-phosphate (EC 4.1.1.48), no gene assigned.
- L-Glutamine + Chorismate → Pyruvate + L-Glutamate + H+ + Anthranilate in the cytosol. Chorismate pyruvate-lyase (amino-accepting) (EC 4.1.3.27), no gene assigned.
- Chorismate → Prephenate in the cytosol. Chorismate pyruvatemutase (EC 5.4.99.5), no gene assigned.
- H+ + Prephenate → H2O + CO2 + Phenylpyruvate in the cytosol. Prephenate hydro-lyase (decarboxylating) (EC 4.2.1.51, 4.2.1.91), no gene assigned.
- NAD + Prephenate → NADH + CO2 + p-hydroxyphenylpyruvate in the cytosol. Prephenate:NAD+ oxidoreductase(decarboxylating) (EC 1.3.1.12, 1.3.1.43, 1.3.1.52), no gene assigned.